retinoid cycle metabolic pathway
Pan paniscus, Rat Genome Database Pathway Ontology annotations

The series of reactions involved in the regeneration of the visual chromophore 11-cis retinal from the all-trans retinal released from the light -activated rhodopsin.

Identifier: PW:0001005
Synonyms: visual cycle metabolic pathway
Parent terms: is a retinoid metabolic pathway
Child terms with annotated genes: altered retinoid cycle metabolic pathway (6)
Evidence codes: ISO sequence orthology

Genes annotated directly (13):
- ABCA4 (ATP binding cassette subfamily A member 4): ISO PMID:21447403
- LRAT (lecithin retinol acyltransferase): ISO PMID:21447403
- OPN1SW (opsin 1, short wave sensitive): ISO PMID:21704730
- RBP1 (retinol binding protein 1): ISO PMID:21447403
- RBP3 (retinol binding protein 3): ISO PMID:21447403
- RDH10 (retinol dehydrogenase 10): ISO PMID:21447403
- RDH11 (retinol dehydrogenase 11): ISO PMID:21447403
- RDH12 (retinol dehydrogenase 12): ISO PMID:21447403
- RDH5 (retinol dehydrogenase 5): ISO PMID:21447403
- RDH8 (retinol dehydrogenase 8): ISO PMID:21447403
- RHO (rhodopsin): ISO PMID:21704730
- RLBP1 (retinaldehyde binding protein 1): ISO PMID:20188572
- RPE65 (retinoid isomerohydrolase RPE65): ISO PMID:21447403; ISO PMID:21785167
